Quorum sensing - Tatumella citrea
KEGG pathway tci02024
Organism: Tatumella citrea (Prokaryotes > Bacteria > Enterobacteria > Tatumella)
Derived from the reference map by orthology, which does not show that the pathway is active here.
Class: Cellular Processes > Cellular community - prokaryotes

Quorum sensing (QS) is a regulatory system that allows bacteria to share information about cell density and adjust gene expression accordingly. All QS bacteria produce and release chemical signal molecules called autoinducers (AIs) that increase in concentration as a function of cell density. The most commonly studied AIs belong to one of the following three categories: acylated homoserine lactones, also referred to as AI-1, used by Gram-negative bacteria; peptide signals, used by Gram-positive bacteria; and AI-2, used by both Gram-negative and Gram-positive bacteria. QS can be divided into at least 4 steps: production of AIs by the bacterial cell; release of AIs, either actively or passively, into the surrounding environment; recognition of AIs by specific receptors; and leading to changes in gene regulation once they exceed a threshold concentration. The processes controlled by QS include virulence, competence, conjugation, antibiotic production, motility, sporulation, and biofilm formation.

Interactions and regulation (reference wiring, genes placed by orthology)
  A7K98_14940 [glrK] activates A7K98_14930 [glrR] by phosphorylation.
  A7K98_04945 [luxS] is linked to R-THMF (relation type not given).
  Succinate semialdehyde inhibits A7K98_11885 [blcR]/A7K98_09415 [blcR].
  A7K98_11885 [blcR]/A7K98_09415 [blcR] represses expression of A7K98_11870 [ahlD].
  A7K98_00435 [crp] induces expression of A7K98_18135 [zur].

Genes
  A7K98_04945: S-ribosylhomocysteinase [K07173; EC 4.4.1.21]
  A7K98_17160: RNA chaperone Hfq [K03666]
  A7K98_10250: anthranilate synthase component I [K01657; EC 4.1.3.27]
  A7K98_10255: anthranilate synthase component II [K01658; EC 4.1.3.27]
  A7K98_04275: hypothetical protein [K12990; EC 2.4.1.-]
  A7K98_04285: hypothetical protein [K12990; EC 2.4.1.-]
  A7K98_06340: 3-deoxy-7-phosphoheptulonate synthase [K01626; EC 2.5.1.54]
  A7K98_08600: 3-deoxy-7-phosphoheptulonate synthase [K01626; EC 2.5.1.54]
  A7K98_15430: 3-deoxy-7-phosphoheptulonate synthase [K01626; EC 2.5.1.54]
  A7K98_14940: two-component sensor histidine kinase [K07711; EC 2.7.13.3]
  A7K98_14930: two-component system response regulator GlrR [K07715]
  A7K98_10885: flagellar transcriptional activator FlhD [K02403]
  A7K98_10880: transcriptional regulator FlhC [K02402]
  A7K98_05710: two-component system response regulator KdpE [K07667]
  A7K98_09765: ABC transporter substrate-binding protein [K02055]
  A7K98_18220: ABC transporter substrate-binding protein [K02055]
  A7K98_17330: ABC transporter substrate-binding protein [K02055]
  A7K98_02890: ABC transporter substrate-binding protein [K02055]
  A7K98_18205: ABC transporter permease [K02053]
  A7K98_17320: ABC transporter permease [K02053]
  A7K98_17325: ABC transporter permease [K02053]
  A7K98_09775: ABC transporter permease [K02053]
  A7K98_02880: ABC transporter permease [K02053]
  A7K98_09770: ABC transporter permease [K02054]
  A7K98_18210: ABC transporter permease [K02054]
  A7K98_09735: Fe3+/spermidine/putrescine ABC transporter ATP-binding protein [K02052]
  A7K98_18200: spermidine/putrescine ABC transporter ATP-binding protein [K02052]
  A7K98_17315: iron ABC transporter substrate-binding protein [K02052]
  A7K98_02895: ABC transporter [K02052]
  A7K98_08065: branched chain amino acid ABC transporter substrate-binding protein [K01999]
  A7K98_16695: branched-chain amino acid ABC transporter substrate-binding protein [K01999]
  A7K98_08045: ABC transporter permease [K01997]
  A7K98_16700: branched-chain amino acid ABC transporter permease [K01997]
  A7K98_08050: ABC transporter ATP-binding protein [K01998]
  A7K98_16705: branched-chain amino acid ABC transporter permease [K01998]
  A7K98_08055: ABC transporter ATP-binding protein [K01995]
  livG (A7K98_16710): high-affinity branched-chain amino acid ABC transporter ATP-binding protein LivG [K01995]
  A7K98_08060: ABC transporter ATP-binding protein [K01996]
  A7K98_16715: ABC transporter ATP-binding protein [K01996]
  A7K98_11885: IclR family transcriptional regulator [K20539]
  A7K98_09415: IclR family transcriptional regulator [K20539]
  A7K98_11870: MBL fold metallo-hydrolase [K13075; EC 3.1.1.81]
  A7K98_11140: hypothetical protein [K07781]
  A7K98_09520: hypothetical protein [K01897; EC 6.2.1.3]
  A7K98_10560: long-chain-fatty-acid--CoA ligase [K01897; EC 6.2.1.3]
  A7K98_00435: transcriptional regulator Crp [K10914]
  A7K98_18135: transcriptional repressor [K09823]
  A7K98_10195: GTP cyclohydrolase II [K01497; EC 3.5.4.25]
  A7K98_05230: riboflavin biosynthesis protein RibD [K11752; EC 3.5.4.26, 1.1.1.193]
  A7K98_17205: hypothetical protein [K09936]
  A7K98_17210: hypothetical protein [K09936]
  A7K98_09660: transporter [K18139]
  A7K98_02250: RND transporter [K18139]
  A7K98_10065: hypothetical protein [K15580]
  A7K98_02215: peptide ABC transporter substrate-binding protein [K02035]
  A7K98_02445: ABC transporter substrate binding protein [K02035]
  A7K98_19605: ABC transporter substrate-binding protein [K02035]
  A7K98_02210: peptide ABC transporter permease [K02033]
  A7K98_02450: peptide ABC transporter permease [K02033]
  A7K98_19600: diguanylate cyclase [K02033]
  A7K98_02205: D-ala-D-ala transporter subunit [K02034]
  A7K98_02455: ABC transporter permease [K02034]
  A7K98_19595: peptide ABC transporter permease [K02034]
  A7K98_02200: peptide ABC transporter substrate-binding protein [K02031]
  A7K98_02460: ABC transporter ATP-binding protein [K02031]
  A7K98_19615: ABC transporter ATP-binding protein [K02031]
  A7K98_02195: peptide ABC transporter ATP-binding protein [K02032]
  A7K98_11375: tagatose 1,6-diphosphate aldolase [K01635; EC 4.1.2.40]
  A7K98_20985: membrane protein insertase YidC [K03217]
  A7K98_18415: preprotein translocase subunit SecE [K03073]
  A7K98_01250: preprotein translocase subunit SecG [K03075]
  A7K98_00655: preprotein translocase subunit SecY [K03076]
  A7K98_05195: preprotein translocase subunit YajC [K03210]
  A7K98_16155: preprotein translocase subunit SecA [K03070; EC 7.4.2.8]
  A7K98_00170: signal recognition particle-docking protein FtsY [K03110]
  A7K98_19995: protein-export chaperone SecB [K03071]
  A7K98_04960: signal recognition particle protein [K03106; EC 3.6.5.4]
